# Fatty acid biosynthesis - Ischnura elegans (blue-tailed damselfly)
KEGG pathway iel00061
Organism: Ischnura elegans (blue-tailed damselfly) (Eukaryotes > Animals > Insects > other Insecta)
Genes are placed on KEGG's reference pathway by orthology. The organism may not use every step.
Class: Metabolism > Lipid metabolism

Fatty acid biosynthesis, elongation (module M00083, complete in this genome)
1) Acetyl-[acyl-carrier protein] + Malonyl-[acyl-carrier protein] => Acetoacetyl-[acp]. Acetyl-[acyl-carrier protein] + Malonyl-[acyl-carrier protein] <=> Acetoacetyl-[acp] + CO2 + Acyl-carrier protein (R04355, EC 2.3.1.179, 2.3.1.85). Catalysed by fatty acid synthase, animal type: LOC124155702 (124155702), FASN1 (124169313); 3-oxoacyl-[acyl-carrier-protein] synthase II: LOC124154568 (124154568).
2) Acetoacetyl-[acp] <=> (3R)-3-Hydroxybutanoyl-[acyl-carrier protein]. (3R)-3-Hydroxybutanoyl-[acyl-carrier protein] + NADP+ <=> Acetoacetyl-[acp] + NADPH + H+ (R04533, EC 2.3.1.85). Catalysed by fatty acid synthase, animal type: LOC124155702, FASN1.
3) (3R)-3-Hydroxybutanoyl-[acyl-carrier protein] <=> But-2-enoyl-[acyl-carrier protein]. (3R)-3-Hydroxybutanoyl-[acyl-carrier protein] <=> But-2-enoyl-[acyl-carrier protein] + H2O (R04428, EC 2.3.1.85, 4.2.1.-). Catalysed by fatty acid synthase, animal type: LOC124155702, FASN1; 3-hydroxyacyl-thioester dehydratase, animal type: 124161185.
4) But-2-enoyl-[acyl-carrier protein] <=> Butyryl-[acp]. Butyryl-[acp] + NADP+ <=> But-2-enoyl-[acyl-carrier protein] + NADPH + H+ (R04430, EC 2.3.1.85, 1.3.1.-). Catalysed by fatty acid synthase, animal type: LOC124155702, FASN1; mitochondrial enoyl-[acyl-carrier protein] reductase / trans-2-enoyl-CoA reductase: LOC124169094 (124169094).
5) Butyryl-[acp] + Malonyl-[acyl-carrier protein] => 3-Oxohexanoyl-[acp]. Butyryl-[acp] + Malonyl-[acyl-carrier protein] <=> 3-Oxohexanoyl-[acp] + CO2 + Acyl-carrier protein (R04952, EC 2.3.1.179, 2.3.1.85). Catalysed by fatty acid synthase, animal type: LOC124155702, FASN1; 3-oxoacyl-[acyl-carrier-protein] synthase II: LOC124154568.
6) 3-Oxohexanoyl-[acp] <=> (3R)-3-Hydroxyhexanoyl-[acyl-carrier protein]. (3R)-3-Hydroxyhexanoyl-[acyl-carrier protein] + NADP+ <=> 3-Oxohexanoyl-[acp] + NADPH + H+ (R04953, EC 2.3.1.85). Catalysed by fatty acid synthase, animal type: LOC124155702, FASN1.
7) (3R)-3-Hydroxyhexanoyl-[acyl-carrier protein] <=> trans-Hex-2-enoyl-[acp]. (3R)-3-Hydroxyhexanoyl-[acyl-carrier protein] <=> trans-Hex-2-enoyl-[acp] + H2O (R04954, EC 2.3.1.85, 4.2.1.-). Catalysed by fatty acid synthase, animal type: LOC124155702, FASN1; 3-hydroxyacyl-thioester dehydratase, animal type: 124161185.
8) trans-Hex-2-enoyl-[acp] <=> Hexanoyl-[acp]. Hexanoyl-[acp] + NADP+ <=> trans-Hex-2-enoyl-[acp] + NADPH + H+ (R04956, EC 2.3.1.85, 1.3.1.-). Catalysed by fatty acid synthase, animal type: LOC124155702, FASN1; mitochondrial enoyl-[acyl-carrier protein] reductase / trans-2-enoyl-CoA reductase: LOC124169094.
9) Hexanoyl-[acp] + Malonyl-[acyl-carrier protein] => 3-Oxooctanoyl-[acp]. Hexanoyl-[acp] + Malonyl-[acyl-carrier protein] <=> 3-Oxooctanoyl-[acp] + CO2 + Acyl-carrier protein (R04957, EC 2.3.1.179, 2.3.1.85). Catalysed by fatty acid synthase, animal type: LOC124155702, FASN1; 3-oxoacyl-[acyl-carrier-protein] synthase II: LOC124154568.
10) 3-Oxooctanoyl-[acp] <=> (3R)-3-Hydroxyoctanoyl-[acyl-carrier protein]. (3R)-3-Hydroxyoctanoyl-[acyl-carrier protein] + NADP+ <=> 3-Oxooctanoyl-[acp] + NADPH + H+ (R04536, EC 2.3.1.85). Catalysed by fatty acid synthase, animal type: LOC124155702, FASN1.
11) (3R)-3-Hydroxyoctanoyl-[acyl-carrier protein] <=> trans-Oct-2-enoyl-[acp]. (3R)-3-Hydroxyoctanoyl-[acyl-carrier protein] <=> trans-Oct-2-enoyl-[acp] + H2O (R04537, EC 2.3.1.85, 4.2.1.-). Catalysed by fatty acid synthase, animal type: LOC124155702, FASN1; 3-hydroxyacyl-thioester dehydratase, animal type: 124161185.
12) trans-Oct-2-enoyl-[acp] <=> Octanoyl-[acp]. Octanoyl-[acp] + NADP+ <=> trans-Oct-2-enoyl-[acp] + NADPH + H+ (R04959, EC 2.3.1.85, 1.3.1.-). Catalysed by fatty acid synthase, animal type: LOC124155702, FASN1; mitochondrial enoyl-[acyl-carrier protein] reductase / trans-2-enoyl-CoA reductase: LOC124169094.
13) Octanoyl-[acp] + Malonyl-[acyl-carrier protein] => 3-Oxodecanoyl-[acp]. Octanoyl-[acp] + Malonyl-[acyl-carrier protein] <=> 3-Oxodecanoyl-[acp] + CO2 + Acyl-carrier protein (R04960, EC 2.3.1.179, 2.3.1.85). Catalysed by fatty acid synthase, animal type: LOC124155702, FASN1; 3-oxoacyl-[acyl-carrier-protein] synthase II: LOC124154568.
14) 3-Oxodecanoyl-[acp] <=> (3R)-3-Hydroxydecanoyl-[acyl-carrier protein]. (3R)-3-Hydroxydecanoyl-[acyl-carrier protein] + NADP+ <=> 3-Oxodecanoyl-[acp] + NADPH (R04534, EC 2.3.1.85). Catalysed by fatty acid synthase, animal type: LOC124155702, FASN1.
15) (3R)-3-Hydroxydecanoyl-[acyl-carrier protein] <=> trans-Dec-2-enoyl-[acp]. (3R)-3-Hydroxydecanoyl-[acyl-carrier protein] <=> trans-Dec-2-enoyl-[acp] + H2O (R04535, EC 2.3.1.85, 4.2.1.-). Catalysed by fatty acid synthase, animal type: LOC124155702, FASN1; 3-hydroxyacyl-thioester dehydratase, animal type: 124161185.
16) trans-Dec-2-enoyl-[acp] <=> Decanoyl-[acp]. Decanoyl-[acp] + NADP+ <=> trans-Dec-2-enoyl-[acp] + NADPH + H+ (R04962, EC 2.3.1.85, 1.3.1.-). Catalysed by fatty acid synthase, animal type: LOC124155702, FASN1; mitochondrial enoyl-[acyl-carrier protein] reductase / trans-2-enoyl-CoA reductase: LOC124169094.
17) Decanoyl-[acp] + Malonyl-[acyl-carrier protein] => 3-Oxododecanoyl-[acp]. Decanoyl-[acp] + Malonyl-[acyl-carrier protein] <=> 3-Oxododecanoyl-[acp] + CO2 + Acyl-carrier protein (R04963, EC 2.3.1.179, 2.3.1.85). Catalysed by fatty acid synthase, animal type: LOC124155702, FASN1; 3-oxoacyl-[acyl-carrier-protein] synthase II: LOC124154568.
18) 3-Oxododecanoyl-[acp] <=> (3R)-3-Hydroxydodecanoyl-[acyl-carrier protein]. (3R)-3-Hydroxydodecanoyl-[acyl-carrier protein] + NADP+ <=> 3-Oxododecanoyl-[acp] + NADPH + H+ (R04964, EC 2.3.1.85). Catalysed by fatty acid synthase, animal type: LOC124155702, FASN1.
19) (3R)-3-Hydroxydodecanoyl-[acyl-carrier protein] <=> trans-Dodec-2-enoyl-[acp]. (3R)-3-Hydroxydodecanoyl-[acyl-carrier protein] <=> trans-Dodec-2-enoyl-[acp] + H2O (R04965, EC 2.3.1.85, 4.2.1.-). Catalysed by fatty acid synthase, animal type: LOC124155702, FASN1; 3-hydroxyacyl-thioester dehydratase, animal type: 124161185.
20) trans-Dodec-2-enoyl-[acp] <=> Dodecanoyl-[acyl-carrier protein]. Dodecanoyl-[acyl-carrier protein] + NADP+ <=> trans-Dodec-2-enoyl-[acp] + NADPH + H+ (R04725, EC 2.3.1.85, 1.3.1.-). Catalysed by fatty acid synthase, animal type: LOC124155702, FASN1; mitochondrial enoyl-[acyl-carrier protein] reductase / trans-2-enoyl-CoA reductase: LOC124169094.
21) Dodecanoyl-[acyl-carrier protein] + Malonyl-[acyl-carrier protein] => 3-Oxotetradecanoyl-[acp]. Dodecanoyl-[acyl-carrier protein] + Malonyl-[acyl-carrier protein] <=> 3-Oxotetradecanoyl-[acp] + CO2 + Acyl-carrier protein (R04726, EC 2.3.1.179, 2.3.1.85). Catalysed by fatty acid synthase, animal type: LOC124155702, FASN1; 3-oxoacyl-[acyl-carrier-protein] synthase II: LOC124154568.
22) 3-Oxotetradecanoyl-[acp] <=> (3R)-3-Hydroxytetradecanoyl-[acyl-carrier protein]. (3R)-3-Hydroxytetradecanoyl-[acyl-carrier protein] + NADP+ <=> 3-Oxotetradecanoyl-[acp] + NADPH + H+ (R04566, EC 2.3.1.85). Catalysed by fatty acid synthase, animal type: LOC124155702, FASN1.
23) (3R)-3-Hydroxytetradecanoyl-[acyl-carrier protein] <=> trans-Tetradec-2-enoyl-[acp]. (3R)-3-Hydroxytetradecanoyl-[acyl-carrier protein] <=> trans-Tetradec-2-enoyl-[acp] + H2O (R04568, EC 2.3.1.85, 4.2.1.-). Catalysed by fatty acid synthase, animal type: LOC124155702, FASN1; 3-hydroxyacyl-thioester dehydratase, animal type: 124161185.
24) trans-Tetradec-2-enoyl-[acp] <=> Tetradecanoyl-[acp]. Tetradecanoyl-[acp] + NADP+ <=> trans-Tetradec-2-enoyl-[acp] + NADPH + H+ (R04967, EC 2.3.1.85, 1.3.1.-). Catalysed by fatty acid synthase, animal type: LOC124155702, FASN1; mitochondrial enoyl-[acyl-carrier protein] reductase / trans-2-enoyl-CoA reductase: LOC124169094.
25) Tetradecanoyl-[acp] + Malonyl-[acyl-carrier protein] => 3-Oxohexadecanoyl-[acp]. Tetradecanoyl-[acp] + Malonyl-[acyl-carrier protein] <=> 3-Oxohexadecanoyl-[acp] + CO2 + Acyl-carrier protein (R04968, EC 2.3.1.179, 2.3.1.85). Catalysed by fatty acid synthase, animal type: LOC124155702, FASN1; 3-oxoacyl-[acyl-carrier-protein] synthase II: LOC124154568.
26) 3-Oxohexadecanoyl-[acp] <=> (3R)-3-Hydroxypalmitoyl-[acyl-carrier protein]. (3R)-3-Hydroxypalmitoyl-[acyl-carrier protein] + NADP+ <=> 3-Oxohexadecanoyl-[acp] + NADPH + H+ (R04543, EC 2.3.1.85). Catalysed by fatty acid synthase, animal type: LOC124155702, FASN1.
27) (3R)-3-Hydroxypalmitoyl-[acyl-carrier protein] <=> trans-Hexadec-2-enoyl-[acp]. (3R)-3-Hydroxypalmitoyl-[acyl-carrier protein] <=> trans-Hexadec-2-enoyl-[acp] + H2O (R04544, EC 2.3.1.85, 4.2.1.-). Catalysed by fatty acid synthase, animal type: LOC124155702, FASN1; 3-hydroxyacyl-thioester dehydratase, animal type: 124161185.
28) trans-Hexadec-2-enoyl-[acp] <=> Hexadecanoyl-[acp]. Hexadecanoyl-[acp] + NADP+ <=> trans-Hexadec-2-enoyl-[acp] + NADPH + H+ (R04970, EC 2.3.1.85, 1.3.1.-). Catalysed by fatty acid synthase, animal type: LOC124155702, FASN1; mitochondrial enoyl-[acyl-carrier protein] reductase / trans-2-enoyl-CoA reductase: LOC124169094.

Fatty acid biosynthesis, initiation (module M00082, complete in this genome)
1) Acetyl-CoA <=> Malonyl-CoA. ATP + Acetyl-CoA + HCO3- <=> ADP + Orthophosphate + Malonyl-CoA (R00742, EC 6.4.1.2). Catalysed by acetyl-CoA carboxylase / biotin carboxylase 1: ACC (124154583).
2) Malonyl-CoA => Malonyl-[acyl-carrier protein]. Malonyl-CoA + Acyl-carrier protein <=> CoA + Malonyl-[acyl-carrier protein] (R01626, EC 2.3.1.39, 2.3.1.85). Catalysed by [acyl-carrier-protein] S-malonyltransferase: beg (124159523); fatty acid synthase, animal type: LOC124155702, FASN1.
3) From the substrate of step 1: Acetyl-CoA => Acetyl-[acyl-carrier protein]. Acetyl-CoA + Acyl-carrier protein <=> CoA + Acetyl-[acyl-carrier protein] (R01624, EC 2.3.1.85). Catalysed by fatty acid synthase, animal type: LOC124155702, FASN1.
4) Acetyl-[acyl-carrier protein] + Malonyl-[acyl-carrier protein] => Acetoacetyl-[acp]. Reaction R04355 (LOC124155702, FASN1, LOC124154568), as in step 1 of module M00083.

Further reactions
* Hexadecanoic acid => Palmitoyl-CoA. ATP + Hexadecanoic acid + CoA <=> AMP + Palmitoyl-CoA + Diphosphate (R01280, EC 6.2.1.3). Catalysed by long-chain-fatty-acid---CoA ligase: Acsl (124168438), LOC124168452 (124168452), LOC124170588 (124170588).
* Acyl-[acyl-carrier protein] + Malonyl-[acyl-carrier protein] => 3-Oxoacyl-[acyl-carrier protein]. Acyl-[acyl-carrier protein] + Malonyl-[acyl-carrier protein] <=> 3-Oxoacyl-[acyl-carrier protein] + CO2 + Acyl-carrier protein (R02768, EC 2.3.1.179). Catalysed by 3-oxoacyl-[acyl-carrier-protein] synthase II: LOC124154568.
* (3R)-3-Hydroxyacyl-[acyl-carrier protein] <=> trans-2,3-Dehydroacyl-[acyl-carrier protein]. (3R)-3-Hydroxyacyl-[acyl-carrier protein] <=> trans-2,3-Dehydroacyl-[acyl-carrier protein] + H2O (R10208, EC 4.2.1.-). Catalysed by 3-hydroxyacyl-thioester dehydratase, animal type: 124161185.
* trans-2,3-Dehydroacyl-[acyl-carrier protein] <=> Acyl-[acyl-carrier protein]. Acyl-[acyl-carrier protein] + NADP+ <=> trans-2,3-Dehydroacyl-[acyl-carrier protein] + NADPH + H+ (R01404, EC 1.3.1.-). Catalysed by fatty acid synthase, animal type: LOC124155702, FASN1; mitochondrial enoyl-[acyl-carrier protein] reductase / trans-2-enoyl-CoA reductase: LOC124169094.
* Hexadecanoyl-[acp] + Malonyl-[acyl-carrier protein] => 3-Oxostearoyl-[acp]. Hexadecanoyl-[acp] + Malonyl-[acyl-carrier protein] <=> 3-Oxostearoyl-[acp] + Acyl-carrier protein + CO2 (R07762, EC 2.3.1.179). Catalysed by 3-oxoacyl-[acyl-carrier-protein] synthase II: LOC124154568.
* Tetradecanoyl-[acp] => Tetradecanoic acid. Tetradecanoyl-[acp] + H2O <=> Acyl-carrier protein + Tetradecanoic acid (R08159, EC 3.1.2.14). Catalysed by fatty acid synthase, animal type: LOC124155702, FASN1.
* Hexadecanoyl-[acp] => Hexadecanoic acid. Hexadecanoyl-[acp] + H2O <=> Acyl-carrier protein + Hexadecanoic acid (R01706, EC 2.3.1.85). Catalysed by fatty acid synthase, animal type: LOC124155702, FASN1.
* Malonyl-CoA + Acetyl-CoA => Long-chain fatty acid. Acetyl-CoA + n Malonyl-CoA + 2n NADPH + 2n H+ <=> Long-chain fatty acid + n CO2 + 2n NADP+ + (n+1) CoA + n H2O (R05188, EC 2.3.1.85). Catalysed by fatty acid synthase, animal type: LOC124155702, FASN1.
* Long-chain fatty acid => Long-chain acyl-CoA. ATP + Long-chain fatty acid + CoA <=> AMP + Diphosphate + Long-chain acyl-CoA (R00390, EC 6.2.1.3). Catalysed by long-chain-fatty-acid---CoA ligase: Acsl, LOC124168452, LOC124170588.
* Malonate => Malonyl-CoA. ATP + Malonate + CoA <=> AMP + Diphosphate + Malonyl-CoA (R12300, EC 6.2.1.76, 6.2.1.-). Catalysed by malonyl-CoA/methylmalonyl-CoA synthetase: Acsf3 (124156131).

Other genes on the map
* ND-ACP (124169099): acyl carrier protein, mitochondrial [K03955]
* 124171452: estradiol 17-beta-dehydrogenase 8 [K13370; EC 1.1.1.62, 1.1.1.239]

Modules complete in this genome
* beta-Oxidation, acyl-CoA synthesis (M00086)
* Fatty acid biosynthesis, initiation (M00082)
* Fatty acid biosynthesis, elongation (M00083)
